Organism: Oryza brachyantha
Source: MapMan bin assignment (PLAZA 5.0)

Genes assigned to this bin (1):
- OB0319G10010

MapMan bin: RNA processing > pre-mRNA splicing > spliceosome-associated non-snRNP MOS4-associated complex (MAC) > core components > component PRL1/MAC2
Identifier: 16.2.5.1.3
Parent bin: RNA processing > pre-mRNA splicing > spliceosome-associated non-snRNP MOS4-associated complex (MAC) > core components
